Pathway: Ribosome biogenesis in eukaryotes - Vibrio cidicii
KEGG pathway vcid03008
Organism: Vibrio cidicii (Prokaryotes > Bacteria > other Gammaproteobacteria > Vibrio)
The steps and any description are KEGG's general ones. This genome's genes are matched to them by orthology.
Only part of this genome's gene assignments is listed here.
Class: Genetic Information Processing > Translation

Genes:
  rnc (ACSEYT_02335): ribonuclease III [K03685; EC 3.1.26.3]
